MapMan bin: Cytoskeleton organisation > actin and tubulin folding > post-CCT Tubulin folding pathway > tubulin folding cofactor (ARL2)
Species: Brachypodium distachyon
Database: MapMan bin assignment (PLAZA 5.0)
Identifier: 20.3.3.2
Parent bin: Cytoskeleton organisation > actin and tubulin folding > post-CCT Tubulin folding pathway

Genes assigned to this bin (1):
- LOC100836278 (ADP-ribosylation factor-like protein 2)
